MapMan bin: Protein modification > phosphorylation > CAMK protein kinase superfamily > SNF1-related SnRK1 kinase complex > regulatory subunit gamma
Species: Lupinus albus
Database: MapMan bin assignment (PLAZA 5.0)
Identifier: 18.4.5.1.3
Parent bin: Protein modification > phosphorylation > CAMK protein kinase superfamily > SNF1-related SnRK1 kinase complex

Genes assigned to this bin (5):
- Lalb_Chr13g0297271
- Lalb_Chr08g0246651
- Lalb_Chr17g0340421
- Lalb_Chr08g0237101
- Lalb_Chr04g0256291
